A KEGG organism pathway
Organism: Pontivivens ytuae (Prokaryotes > Bacteria > Alphaproteobacteria > Pontivivens)
Derived from the reference map by orthology, which does not show that the pathway is active here.

[Reactions]
D-Arginine => 5-Guanidino-2-oxopentanoate. D-Arginine + Acceptor + H2O <=> 5-Guanidino-2-oxopentanoate + Ammonia + Reduced acceptor (R11018, EC 1.4.99.6). Catalysed by D-arginine dehydrogenase: I0K15_05475.
D-Ornithine <=> 5-Amino-2-oxopentanoic acid. D-Ornithine + 2-Oxo acid <=> 5-Amino-2-oxopentanoic acid + D-Amino acid (R02459, EC 2.6.1.21). Catalysed by D-alanine transaminase: I0K15_13320.
D-Arginine <=> 5-Guanidino-2-oxopentanoate. D-Arginine + 2-Oxo acid <=> 5-Guanidino-2-oxopentanoate + D-Amino acid (R02924, EC 2.6.1.21). Catalysed by D-alanine transaminase: I0K15_13320.
L-Alanine <=> D-Alanine (R00401, EC 5.1.1.1). Catalysed by alanine racemase: alr (I0K15_18560).
D-Alanine <=> Pyruvate. D-Alanine + 2-Oxoglutarate <=> Pyruvate + D-Glutamate (R01148, EC 2.6.1.21). Catalysed by D-alanine transaminase: I0K15_13320.
D-Alanine => D-Alanyl-D-alanine. ATP + 2 D-Alanine <=> ADP + Orthophosphate + D-Alanyl-D-alanine (R01150, EC 6.3.2.4). Catalysed by D-alanine-D-alanine ligase: I0K15_04805.
D-Alanine <=> Pyruvate. D-Amino acid + Pyruvate <=> 2-Oxo acid + D-Alanine (R01344, EC 2.6.1.21). Catalysed by D-alanine transaminase: I0K15_13320.
D-Glutamine => D-Glutamate. D-Glutamine + H2O <=> D-Glutamate + Ammonia (R01579, EC 3.5.1.2). Catalysed by phosphoribosylformylglycinamidine synthase subunit PurQ / glutaminase: purQ (I0K15_18260).
D-Glutamate => UDP-N-acetylmuramoyl-L-alanyl-D-glutamate. ATP + UDP-N-acetylmuramoyl-L-alanine + D-Glutamate <=> ADP + Orthophosphate + UDP-N-acetylmuramoyl-L-alanyl-D-glutamate (R02783, EC 6.3.2.9). Catalysed by UDP-N-acetylmuramoylalanine--D-glutamate ligase: I0K15_14550.
D-Glutamate => N-Acetyl-D-glutamate. D-Glutamate + Acetyl-CoA <=> N-Acetyl-D-glutamate + CoA (R13096, EC 2.3.1.-). Catalysed by D-glutamate N-acetyltransferase: I0K15_13310.
N-Acetyl-D-glutamate <=> N-Acetyl-L-glutamate (R13097, EC 5.1.1.25). Catalysed by L-Ala-D/L-Glu epimerase / N-acetyl-D-glutamate racemase: I0K15_13315.
L-Glutamate <=> D-Glutamate (R00260, EC 5.1.1.3). Catalysed by glutamate racemase: I0K15_00840.
D-Phenylalanine <=> Phenylpyruvate. D-Phenylalanine + 2-Oxoglutarate <=> Phenylpyruvate + D-Glutamate (R01582, EC 2.6.1.21). Catalysed by D-alanine transaminase: I0K15_13320.
LL-2,6-Diaminoheptanedioate <=> meso-2,6-Diaminoheptanedioate (R02735, EC 5.1.1.7). Catalysed by diaminopimelate epimerase: I0K15_19065.
meso-2,6-Diaminoheptanedioate => L-Lysine. meso-2,6-Diaminoheptanedioate <=> L-Lysine + CO2 (R00451, EC 4.1.1.20). Catalysed by diaminopimelate decarboxylase: lysA (I0K15_04665), I0K15_09925.
D-Lysine => 6-Amino-2-oxohexanoate. D-Lysine + 2-Oxo acid <=> 6-Amino-2-oxohexanoate + D-Amino acid (R02851, EC 2.6.1.21). Catalysed by D-alanine transaminase: I0K15_13320.

This pathway is D-Amino acid metabolism - Pontivivens ytuae.
KEGG pathway poz00470
Class: Metabolism > Metabolism of other amino acids
